farnesylcysteine salvage pathway

Organism: Capsella grandiflora
Source: CgrandifloraCyc enzyme list, placed on PMN pathways by enzyme name (computationally predicted pathway/genome database)

Steps:
1. S-(2E,6E)-farnesyl-L-cysteine + dioxygen + H2O => (2E,6E)-farnesal + L-cysteine + hydrogen peroxide (EC 1.8.3.6; RXN-11623)
   no enzyme is linked to this step in the database
2. (2E,6E)-farnesal + NADPH + H+ => (2E,6E)-farnesol + NADP+ (EC 1.1.1.216; FARNESOL-DEHYDROGENASE-RXN)
   no enzyme is linked to this step in the database
3. CTP + (2E,6E)-farnesol => CDP + (2E,6E)-farnesyl phosphate + H+ (EC 2.7.1.216; RXN-11625)
   enzyme: farnesol kinase, encoded by Cagra.0891s0050
4. (2E,6E)-farnesyl phosphate + CTP => (2E,6E)-farnesyl diphosphate + CDP (EC 2.7.4.32; RXN-11626)
   no enzyme is linked to this step in the database

Genes (1): Cagra.0891s0050

Identifier: PWY-6577
Synonyms: farnesylcysteine detoxification pathway; (E,E)-farnesyl diphosphate biosynthesis II; all trans-farnesyl diphosphate biosynthesis II; farnesylcysteine from farnesylated protein salvage pathway
Pathway class: All-Trans-Farnesyl-PP-Biosynthesis; Detoxification
Evidence in the reference record: computational

Summary (from the reference record of this pathway):
Protein prenylation is an important regulatory modification that can often affect the ability of proteins to interact with membranes or other proteins. Through a series of successive reactions, prenylated proteins typically end up with a C-terminal cysteine residue bearing a farnesylcysteine or geranylgeranylcysteine methyl ester. Therefore, during the process of prenylated protein degradation, S-(2E,6E)-farnesyl-L-cysteine or all-trans-geranylgeranylcysteine are typically released [PMID 17425716, 19969520]. The pathway depicted here shows a way that these isoprenylcysteine compounds can be recycled for further use in the cell while preventing the accumulation of potentially dangerous substances. For instance, free S-(2E,6E)-farnesyl-L-cysteine can cause problems for cells by acting as a competitive inhibitor of regulatory isoprenylcysteine methyltransferases (ICMTs) that modify prenylated proteins [PMID 19969520]. And, 2-trans,-6-trans-farnesol can be toxic at high levels [PMID 10938345]. Meanwhile, (2E,6E)-farnesyl diphosphate is an important compound used for protein prenylation, sterol biosynthesis, and sesquiterpene biosynthesis [PMID 10557276]. Although this pathway has been hypothesized to occur in Arabidopsis thaliana col and other important enzymatic activities associated with the pathway have been detected in Nicotiana tabacum and Ipomoea batatas, there is no direct evidence for all of the enzymes present in the pathway in any one species. It is also unclear what other species this pathway is likely to exist in. Given the widespread occurence of prenylated proteins and biosynthetic pathways that utilize (2E,6E)-farnesyl diphosphate in the plant kingdom, numerous plant species may use this pathway. However, there are alternative mechanisms for metabolizing S-(2E,6E)-farnesyl-L-cysteine and farnesylcysteine methyl esters that depend on the activity of flavin-dependent monooxygenases or cysteine Β-lyases shown to exist in pigs and rats [PMID 8199308, 2318851] which may also exist in some plants. Yeast also certainly generate farnesylated proteins [PMID 1917931], but the fate of S-(2E,6E)-farnesyl-L-cysteine and farnesylcysteine methyl esters in fungi is unknown. Currently, there is no evidence for the existence of this pathway in prokaryotes. Interestingly, blocks in early steps in this pathway can affect biological processes that depend on protein prenylation. For instance, abscisic acid (ABA)-mediated signaling in Arabidopsis thaliana col involves the targeted methylation of the farnesylcysteine residue on prenylated proteins via isoprenylcysteine methyltransferases (ICMTs). Normal ABA signaling is disrupted when mutants with lowered farnesylcysteine lyase activity have elevated levels of free S-(2E,6E)-farnesyl-L-cysteine that acts as a competitive inhibitor of ICMTs [PMID 17425716, 19969520].
